iYLI647 (YeastsModels): genome-scale metabolic model of Yarrowia lipolytica CLIB122

The model has 1343 reactions, 1117 metabolites and 646 genes. Metabolites by compartment: cytoplasm 601, mitochondrion 212, extracellular 126, peroxisome 107, nucleus 31, Golgi 16, endoplasmic_reticulum 14, vacuole 10.

Subsystems (reactions, genes):
- Exchange: 122, 8
- Transport Extracellular: 113, 57
- Transport Mitochondrial: 98, 11
- Nucleotide Salvage Pathway: 74, 22
- Fatty Acid Biosynthesis: 64, 16
- Tyrosine Tryptophan and Phenylalanine Metabolism: 55, 37
- Purine and Pyrimidine Biosynthesis: 52, 35
- Fatty Acid Degradation: 42, 12
- Transport Peroxisomal: 41, 6
- Arginine and Proline Metabolism: 36, 29
- Phospholipid Biosynthesis: 35, 25
- Reactions with no subsystem: 32, 0
- Sphingolipid Metabolism: 30, 9
- Folate Metabolism: 29, 16
- Sterol Biosynthesis: 29, 22
- Valine Leucine and Isoleucine Metabolism: 25, 13
- Dicarboxylic acid degradation: 24, 0
- Transport Nuclear: 23, 0
- GlycolysisGluconeogenesis: 23, 19
- Glycine and Serine Metabolism: 20, 16
- Threonine and Lysine Metabolism: 19, 16
- NAD Biosynthesis: 19, 8
- Oxidative Phosphorylation: 17, 46
- Alternate Carbon Metabolism: 16, 21
- Methionine Metabolism: 16, 13
- Histidine Metabolism: 16, 16
- Alanine and Aspartate Metabolism: 15, 13
- Pantothenate and CoA Biosynthesis: 15, 10
- Glutamate metabolism: 14, 17
- Citric Acid Cycle: 14, 18
- Thiamine Metabolism: 14, 10
- Pentose Phosphate Pathway: 13, 12
- Riboflavin Metabolism: 12, 12
- Other Amino Acid Metabolism: 11, 12
- Glycerolipid Metabolism: 11, 18
- Transport Endoplasmic Reticular: 10, 0
- Quinone Biosynthesis: 10, 16
- Galactose metabolism: 10, 5
- Porphyrin and Chlorophyll Metabolism: 9, 9
- Cysteine Metabolism: 9, 9
- Pyridoxine Metabolism: 9, 3
- Alkane catabolism: 9, 8
- Pyruvate Metabolism: 8, 7
- Transport Vacuolar: 7, 0
- Glutamine Metabolism: 7, 8
- Glycoprotein Metabolism: 7, 7
- Anaplerotic reactions: 6, 7
- Fructose and Mannose Metabolism: 5, 7
- Transport Golgi Apparatus: 4, 0
- Branched chain amino acid degradation: 4, 6
- Nitrogen Metabolism: 3, 3
- Arabinose Metabolism: 3, 3
- Xylose Metabolism: 3, 3
- Dicarboxylic acid biosynthesis (C10DCA): 3, 7
- Dicarboxylic acid biosynthesis (C12DCA): 3, 8
- Dicarboxylic acid biosynthesis (C16DCA): 3, 7
- Transport, Extracellular: 3, 0
- Transport, Peroxisomal: 3, 0
- Starch Metabolism: 2, 1
- biomass: 2, 0
- Asparagine metabolism: 2, 2
- Methane Metabolism: 2, 8
- Aminosugar Metabolism: 1, 1
- Glucosamine Metabolism: 1, 1
- Mannitol Metabolism: 1, 0
- Exchange and demand reactions: 1, 0
- Transport peroxisomal: 1, 0
- Dicarboxylic acid degradation (C10DCA): 1, 0
- Dicarboxylic acid degradation (C12DCA): 1, 0
- Dicarboxylic acid degradation (C16DCA): 1, 0

Biomass reaction biomass yarrowia carbon limiting: 0.281481 1 3 beta D Glucan + 23.09 H2O + 0.0296749 L_Aspartate + 23.09 ATP + 0.0482 AMP + 0.002047 Trehalose + 0.038228 L_Glutamate + 0.0192388 L_Arginine + 0.038228 L_Glutamine + 0.0978467 L_Alanine + 0.0922043 Glycine + 0.00691714 L_Methionine + 0.0336301 L_Proline + 0.0296749 L_Asparagine + 0.0368 CMP + 0.000586502 L_Cysteine + 0.00138578 dAMP + 0.00143552 dCMP + 0.00127005 dGMP + 0.00142452 dTMP + 0.0352507 Ergosterol + 0.259113 Chitin monomer + 0.0593 GMP + 0.00837799 L_Histidine + 0.0144342 L_Isoleucine + 0.0310067 L_Leucine + 0.0430829 L_Lysine + 0.07037 Mannan + 5.77476e-05 Phosphatidate yeast specific + 0.000346485 Phosphatidylcholine yeast specific + 0.000236765 phosphatidylethanolamine yeast specific + 0.0127395 L_Phenylalanine + 3.46485e-05 phosphatidylserine yeast specific + 7.50719e-05 phosphatidyl 1D myo inositol yeast specific + 0.0472168 L_Serine + 0.02 Sulfate + 0.0340926 L_Threonine + 0.000234034 triglyceride yeast specific + 0.000324783 L_Tryptophan + 0.0063004 L_Tyrosine + 0.0397 UMP + 0.0280692 L_Valine + 0.00302929 zymosterol => 23.09 H + 23.09 Phosphate + 23.09 ADP

Biomass reaction biomass yarrowia nitrogen limiting: 0.257114 1 3 beta D Glucan + 20.31 H2O + 0.0262877 L_Aspartate + 20.31 ATP + 0.00143204 AMP + 0.0018698 Trehalose + 0.0321922 L_Glutamate + 0.0180653 L_Arginine + 0.0321922 L_Glutamine + 0.09496 L_Alanine + 0.0826186 Glycine + 0.00285954 L_Methionine + 0.0286881 L_Proline + 0.0262877 L_Asparagine + 0.00147812 CMP + 0.000519556 L_Cysteine + 0.0165139 dAMP + 0.0171067 dCMP + 0.0151347 dGMP + 0.0169755 dTMP + 0.0606508 Ergosterol + 0.236682 Chitin monomer + 0.00131524 GMP + 0.00703108 L_Histidine + 0.0137338 L_Isoleucine + 0.0288883 L_Leucine + 0.0315278 L_Lysine + 0.0642783 Mannan + 8.46894e-05 Phosphatidate yeast specific + 0.000577881 Phosphatidylcholine yeast specific + 0.000577881 phosphatidylethanolamine yeast specific + 0.0120134 L_Phenylalanine + 0.000109598 phosphatidylserine yeast specific + 0.00012554 phosphatidyl 1D myo inositol yeast specific + 0.0467481 L_Serine + 0.02 Sulfate + 0.0317907 L_Threonine + 0.000389106 triglyceride yeast specific + 0.000287711 L_Tryptophan + 0.00623786 L_Tyrosine + 0.0015337 UMP + 0.0259463 L_Valine + 0.00348438 zymosterol => 20.31 H + 20.31 Phosphate + 20.31 ADP